Energy Metabolism in Nonomuraea coxensis DSM 45129
Subsystem of EMBL GEMs Nonomuraea coxensis DSM 45129, a genome-scale metabolic model of Nonomuraea coxensis DSM 45129. It holds 3 reactions and 3 genes.
The model file names no subsystems; reactions are grouped by the subsystem or pathway that their identifiers have in BiGG, VMH, KEGG or MetaCyc, so a group may be only a fragment of its pathway.

1. Flavodoxin : nadp reductase (FLNDPR2r)
   2 Flavodoxin reduced + H+ + NADH + 2 NADP+ <=> 2 Flavodoxin semi oxidized + NAD+ + 2 NADPH  (cytosol)
   Genes: WP_026214229.1 and WP_033408981.1

2. Ferredoxin : nadp reductase (FRNDPR2r)
   H+ + NADH + 2 NADP+ + Ferredoxin (reduced form 4:2) => NAD+ + 2 NADPH + Ferredoxin (oxidized form 4:2)  (cytosol)
   Genes: WP_026214229.1 and WP_033408981.1

3. NADH dehydrogenase (NADHDH)
   3 H+ [cytosol] + NADH [cytosol] + Ubiquinone [cytosol] => NAD+ [cytosol] + 2 H+ [extracellular space] + Ubiquinol [cytosol]
   Genes: WP_020545438.1

Genes: WP_026214229.1, WP_033408981.1, WP_020545438.1